# Amino acid metabolism > biosynthesis > shikimate family > phenylalanine and tyrosine > chorismate mutase

Organism: Eragrostis curvula
Source: MapMan bin assignment (PLAZA 5.0)

Genes assigned to this bin (4):
EJB05_24608, EJB05_16883, EJB05_00853, EJB05_48879

Identifier: 4.1.5.2.1
Parent bin: Amino acid metabolism > biosynthesis > shikimate family > phenylalanine and tyrosine
